RNA polymerase - Achromobacter sp. B7
KEGG pathway achb03020
Organism: Achromobacter sp. B7 (Prokaryotes > Bacteria > Betaproteobacteria > Achromobacter)
Derived from the reference map by orthology, which does not show that the pathway is active here.
Class: Genetic Information Processing > Transcription

[Genes]
- rpoB (DVB37_28005): DNA-directed RNA polymerase subunit beta [K03043; EC 2.7.7.6]
- rpoC (DVB37_28000): DNA-directed RNA polymerase subunit beta' [K03046; EC 2.7.7.6]
- DVB37_27750: DNA-directed RNA polymerase subunit alpha [K03040; EC 2.7.7.6]
- DVB37_12755: DNA-directed RNA polymerase subunit omega [K03060; EC 2.7.7.6]
